L-lysine biosynthesis via AAA pathway in Scheffersomyces stipitis CBS 6054

Class: Amino-acid biosynthesis. Proteins placed by automatic annotation (unreviewed entries).

Sub-pathway: L-alpha-aminoadipate from 2-oxoglutarate
Step 1 of 5: homocitrate synthase (EC 2.3.3.14). Genes: LYS21 (PICST_28701, A3GGR1), LYS22 (PICST_89386, A3LUA5)
  acetyl-CoA + 2-oxoglutarate + H2O = (2R)-homocitrate + CoA + H(+) [RHEA:12929]
Step 3 of 5: homoaconitate hydratase (EC 4.2.1.36). Genes: LYS4 (PICST_88705, A3LS85)
  (2R,3S)-homoisocitrate = cis-homoaconitate + H2O [RHEA:15485]

Sub-pathway: L-lysine from L-alpha-aminoadipate (fungal route)
Step 1 of 3: L-aminoadipate-semialdehyde dehydrogenase (EC 1.2.1.31); L-2-aminoadipate reductase (EC 1.2.1.95). Genes: LYS2 (PICST_68020, A3LX21)
  (S)-2-amino-6-oxohexanoate + NADP(+) + H2O = L-2-aminoadipate + NADPH + 2 H(+) [RHEA:12304]
  (S)-2-amino-6-oxohexanoate + AMP + diphosphate + NADP(+) = L-2-aminoadipate + NADPH + ATP + H(+) [RHEA:46936]
  (S)-2-amino-6-oxohexanoate + NAD(+) + H2O = L-2-aminoadipate + NADH + 2 H(+) [RHEA:12308]
Step 3 of 3: saccharopine dehydrogenase (NAD(+), L-lysine-forming) (EC 1.5.1.7). Genes: LYS1 (PICST_86170, A3GF76)
  L-saccharopine + NAD(+) + H2O = L-lysine + 2-oxoglutarate + NADH + H(+) [RHEA:12440]
